Organism: Planomicrobium soli. Proteins placed by automatic annotation (unreviewed entries).

Member: acyl phosphate:glycerol-3-phosphate acyltransferase (EC 2.3.1.275). Genes: plsY (B0H99_1099, A0A2P8GJZ2), plsY (B0H99_1043, A0A2P8H2V3), plsY (B0H99_103208, A0A2P8H4D4)
  an acyl phosphate + sn-glycerol 3-phosphate = a 1-acyl-sn-glycero-3-phosphate + phosphate [RHEA:34075]
Member: phosphate acyltransferase (EC 2.3.1.274). Genes: plsX (B0H99_101439, A0A2P8H7M1)
  a fatty acyl-[ACP] + phosphate = an acyl phosphate + holo-[ACP] [RHEA:42292]

Pathway: phospholipid metabolism (lipid metabolism) in Planomicrobium soli.
